Glutathione biosynthesis in Kushneria konosiri

Class: Sulfur metabolism. Proteins placed by automatic annotation (unreviewed entries).

Sub-pathway: glutathione from L-cysteine and L-glutamate
Step 1 of 2: glutamate--cysteine ligase (EC 6.3.2.2). Genes: gshA (B9G99_01465, A0A2Z2H3E3)
  L-cysteine + L-glutamate + ATP = gamma-L-glutamyl-L-cysteine + ADP + phosphate + H(+) [RHEA:13285]
Step 2 of 2: glutathione synthase (EC 6.3.2.3). Genes: gshB (B9G99_07055, A0A2Z2HHC2)
  gamma-L-glutamyl-L-cysteine + glycine + ATP = glutathione + ADP + phosphate + H(+) [RHEA:13557]
